G alpha (i) signalling events

Organism: Bos taurus
Source: Reactome R-BTA-418594

Inferred computationally, by protein orthology, from the curated human pathway; names of forms and residue numbers follow that pathway's proteins.

Evidence (PubMed): 11007482, 3113327, 12058044, 18434541, 9278091

Parent pathway: GPCR downstream signalling
Contains the pathways:
- Opioid Signalling

Steps, following the curated links (steps without a link are placed after those that make their inputs):

1. Opsins binds G alpha-t
Inputs: G-alpha(t)-GDP:G-beta-gamma [plasma membrane] + Opsins:photon [photoreceptor disc membrane]
Outputs: G-alpha(t):GDP:G-beta-gamma:Opsins [plasma membrane]
Enzyme or catalyst: Opsins:photon [photoreceptor disc membrane], guanyl-nucleotide exchange factor activity
Where:
  G-alpha(t)-GDP:G-beta-gamma = complex of G-alpha(t)-GDP, G-protein beta-gamma complex
  G-alpha(t)-GDP = complex of G-protein alpha (t) subunit, GDP
  G-protein alpha (t) subunit = any of GNAT1(2-350), GNAT2
  G-protein beta-gamma complex = complex of GNB, G-protein gamma subunit
  GNB = any of GNB1, GNB2, GNB3, GNB4, GNB5
  G-protein gamma subunit = any of GNG2, GNG3, GNG4, GNG5, GNG7, GNG8, GNGT2, GNG10, GNG11, GNG12, GNG13, GNGT1
  Opsins:photon = complex of Light-sensing opsins, Photon
  Light-sensing opsins = any of Rho, OPN1LW, OPN1SW, OPN5, RGR, RRH
  G-alpha(t):GDP:G-beta-gamma:Opsins = complex of G-alpha(t)-GDP:G-beta-gamma, Opsins:photon
Evidence (PubMed): 8406495, 2534964, 16634148
Follows, from another pathway: Light stimulates opsin receptors (in Opsins)
Next: step 2

2. Opsins act as GEFs for G alpha-t
Inputs: GTP [cytosol] + G-alpha(t):GDP:G-beta-gamma:Opsins [plasma membrane]
Outputs: G-alpha(t):GTP:G-beta-gamma:Opsins [plasma membrane] + GDP [cytosol]
Enzyme or catalyst: Opsins:photon [photoreceptor disc membrane], guanyl-nucleotide exchange factor activity
Where:
  G-alpha(t):GTP:G-beta-gamma:Opsins = complex of G-alpha(t)-GTP:G-beta-gamma, Opsins:photon
  G-alpha(t)-GTP:G-beta-gamma = complex of G-protein beta-gamma complex, G-alpha(t)-GTP
  G-alpha(t)-GTP = complex of G-protein alpha (t) subunit, GTP
Evidence (PubMed): 8406495, 2534964, 16634148
Next: step 3

3. G-alpha(t):G-beta-gamma:Opsins complex dissociates to active G-alpha(t)
Inputs: G-alpha(t):GTP:G-beta-gamma:Opsins [plasma membrane]
Outputs: G-protein beta-gamma complex [plasma membrane] + G-alpha(t)-GTP [plasma membrane] + Opsins:photon [photoreceptor disc membrane]
Enzyme or catalyst: Opsins:photon [photoreceptor disc membrane], guanyl-nucleotide exchange factor activity
Evidence (PubMed): 8406495, 2534964, 16634148

4. Inactive G alpha (i) reassociates with G beta:gamma
Inputs: G-protein beta-gamma complex + G-protein alpha (i):GDP
Outputs: Heterotrimeric G-protein Gi (inactive)
Location: plasma membrane
Where:
  G-protein alpha (i):GDP = complex of G alpha (i), GDP
  G alpha (i) = any of GNAI3, GNAI1, GNAI2, GNAT3
  Heterotrimeric G-protein Gi (inactive) = complex of G-protein beta-gamma complex, G-protein alpha (i):GDP
Evidence (PubMed): 15951850, 16923326
Follows, from another pathway: PDCL promotes formation of G-beta:G-gamma heterodimers (in Cooperation of PDCL (PhLP1) and TRiC/CCT in G-protein beta folding)

5. Liganded Gi-activating GPCRs bind inactive heterotrimeric G-protein Gi
Inputs: Heterotrimeric G-protein Gi (inactive) + Ligand:GPCR complexes that activate Gi
Outputs: Ligand:GPCR complexes that activate Gi:Heterotrimeric G-protein Gi (inactive)
Location: plasma membrane
Where:
  Ligand:GPCR complexes that activate Gi = any of C3AR1:C3a, AGTR2:AGT(25-32), APLNR:Apelin peptides, Bradykinin receptor:Bradykinin, C5AR1:C5a, Neuropeptides B/W receptor:neuropeptides B/W, Nociceptin receptor:Nociceptin, Opioid receptor:opioid ligand, CCR1,2,8:CCL16, CCR3,4,5:CCL5(24-91), CCR10:CCL27,28, CCR6:CCL20, CCR7:CCL19,21, CCR9:CCL25, CXCR1:CXCR1 ligands, CXCR2:CXCR2 ligands, CXCR3:CXCR3 ligands, CXCR5:CXCL13, CXCR6:CXCL16, Somatostatin receptor:somatostatin, HTR1B,D,E,F,HTR5A:5HT, HRH4:Hist, DRD3,4:DA, ADRA2A,B,C:ADR,NAd, CHRM2,CHRM4:AcCho, P2RY4:UTP, P2RY12:ADP, P2RY14:UDP-Glc, ADORA1,3:Ade-Rib, CNRs:Cannabinoids, CASR:Ca2+, GALR1-3:GAL, GPR17:Cysteinyl leukotrienes, PTGDR2:PGD2, LPAR1,2,3,5:LPA, Melatonin receptors:melatonin, Neuropeptide Y receptors:NPY receptor ligands, OXER1:5-oxoETE, PTGER3:PGE2, S1PR2-5:S1P, RXFP3:Relaxin-3, GPR18:NAGLY, MCHR1,MCHR2:PMCH(147-165), NMUR2:NMS, NMUR1,NMUR2:NMU, Group II and III metabotropic gutamate receptors:Glu, TAS2Rs:Bitter-tasting compounds, SUCNR1:SUCCA, OXGR1:2OG, HCAR1:LACT, HCAR2:HCAR2 ligands, HCAR3:HCAR3 ligands, CX3CR1:CX3CL1, CCL13:CCL2,CCR3, CCR8:CCL1, CCL4,(CCL4L):CCR5,CCR1, GPR183:7alpha,25-dihydroxycholesterol, GPR37:PSAP fragments, GPR37L1:Prosaposin fragments, GPR31:12(S)-HETE, GABBR1:GABBR2:GABA, TAS1R1:TAS1R3:L-Glu, TAS1R2:TAS1R3:Sweet taste compounds
  C3AR1:C3a = complex of C3AR1, C3(672-748)
  AGTR2:AGT(25-32) = complex of AGT(25-32), AGTR2
  APLNR:Apelin peptides = complex of APLNR, APLN(65-77)
  Bradykinin receptor:Bradykinin = complex of BDKRB2, KNG1(381-389)
  C5AR1:C5a = complex of C5(678-751), C5AR1
  Neuropeptides B/W receptor:neuropeptides B/W = complex of Neuropeptides B/W, Neuropeptides B/W receptors
  Neuropeptides B/W = any of NPB(25-48), NPW(33-55), NPW(33-62)
  Neuropeptides B/W receptors = any of NPBWR1, NPBWR2
  Nociceptin receptor:Nociceptin = complex of PNOC(130-146), OPRL1
  Opioid receptor:opioid ligand = complex of Opioid ligands, Opioid receptors
  Opioid ligands = any of POMC(237-267), PDYN(207-238), PENK(230-234)
  Opioid receptors = any of OPRD1, OPRM1, OPRK1
  CCR1,2,8:CCL16 = complex of CCR1,2,8, A0A3Q1M976
  CCR1,2,8 = any of CCR1, CCR8, A0A3S5ZP45
  CCR3,4,5:CCL5(24-91) = complex of CCR3,4,5, CCL5(24-91)
  CCR3,4,5 = any of CCR3, CCR4, CCR5
  CCR10:CCL27,28 = complex of CCL27,28, CCR10
  CCL27,28 = any of CCL27, CCL28
  CCR6:CCL20 = complex of CCR6, CCL20(27-96)
  CCR7:CCL19,21 = complex of A0A3Q1MC05, CCL19,21
  CCL19,21 = any of CCL19, CCL21
  CCR9:CCL25 = complex of CCR9, CCL25
  CXCR1:CXCR1 ligands = complex of Homologues of CXCR1, CXCR1 ligands
  Homologues of CXCR1 = any of CXCR2, CXCR1(1-350)
  CXCR1 ligands = any of CXCL6(38-114) (CXCL5), CXCL8
  CXCR2:CXCR2 ligands = complex of CXCR1(1-360), CXCR2 ligands
  CXCR2 ligands = any of CXCL6(38-114) (CXCL5), CXCL1(35-107) (CXCL2), Homologues of CXCL2(35-107), CXCL4 homotetramer, CXCL8
  Homologues of CXCL2(35-107) = any of CXCL3, CXCL1(35-107) (CXCL2), CXCL2(35-107) (GRO1)
  CXCL4 homotetramer = complex of 4 PPBP(48-101)
  CXCR3:CXCR3 ligands = complex of CXCR3 ligands, CXCR3
  CXCR3 ligands = any of CXCL9, CXCL10(22-98), CXCL11
  CXCR5:CXCL13 = complex of CXCL13, CXCR5
  CXCR6:CXCL16 = complex of CXCR6, CXCL16
  Somatostatin receptor:somatostatin = complex of Somatostatin receptors, Somatostatin, cortistatin
  Somatostatin receptors = any of SSTR1, SSTR2, G3MWT4, SSTR5
  Somatostatin, cortistatin = any of SST(103-116), CORT(89-105)
  HTR1B,D,E,F,HTR5A:5HT = complex of HTR1B,D,E,F,HTR5A, 5HT
  HTR1B,D,E,F,HTR5A = any of HTR1B, HTR1D, HTR1E, HTR1F, HTR5A
  5HT = serotonin(1+)
  HRH4:Hist = complex of Hist, HRH4
  Hist = histaminium
  DRD3,4:DA = complex of DA, DRD3
  DA = dopaminium(1+)
  ADRA2A,B,C:ADR,NAd = complex of ADRA2A,B,C, ADR, NAd
  ADRA2A,B,C = any of ADRA2A, ADRA2B, ADRA2C
  ADR, NAd = any of ADR, NAd
  ADR = (R)-adrenaline(1+)
  NAd = (R)-noradrenaline(1+)
  CHRM2,CHRM4:AcCho = complex of AcCho, CHRM2
  AcCho = acetylcholine
  P2RY4:UTP = complex of P2RY4, UTP
  P2RY12:ADP = complex of P2RY12, ADP
  P2RY14:UDP-Glc = complex of UDP-Glc, P2RY14
  UDP-Glc = UDP-alpha-D-glucose(2-)
  ADORA1,3:Ade-Rib = complex of Ade-Rib, ADORA1,3
  Ade-Rib = adenosine
  ADORA1,3 = any of ADORA3, ADORA1
  CNRs:Cannabinoids = complex of CNRs, Cannabinoids
  CNRs = any of CNR1, CNR2, F1MZK7
  Cannabinoids = any of AEA, 2AG
  AEA = anandamide
  2AG = 2-arachidonoylglycerol
  CASR:Ca2+ = complex of CASR, Ca2+
  GALR1-3:GAL = complex of GAL, GALR1-3
  GALR1-3 = any of GALR1, GALR2, GALR3
  GPR17:Cysteinyl leukotrienes = complex of LTC4,LTD4,LTE4, GPR17
  LTC4,LTD4,LTE4 = any of LTC4, LTD4, LTE4
  LTC4 = leukotriene C4(2-)
  LTD4 = leukotriene D4(1-)
  LTE4 = leukotriene E4(1-)
  PTGDR2:PGD2 = complex of PGD2, PTGDR2
  PGD2 = prostaglandin D2(1-)
  LPAR1,2,3,5:LPA = complex of LPAR1,2,3,5, LPA
  LPAR1,2,3,5 = any of LPAR1, LPAR2, F1MX11, LPAR5
  LPA = 1-octadec-9-enoylglycero-3-phosphate
  Melatonin receptors:melatonin = complex of Melatonin receptors, MLT
  Melatonin receptors = any of MTNR1A, MTNR1B
  MLT = melatonin
  Neuropeptide Y receptors:NPY receptor ligands = complex of Neuropeptide Y receptors, NPY receptor ligands
  Neuropeptide Y receptors = any of NPY1R, NPY2R, PPYR1 (NPY4R), NPY5R
  NPY receptor ligands = any of NPY, PPY(30-65), PYY(29-64)
  OXER1:5-oxoETE = complex of 5-oxoETE, F1MCJ0
  PTGER3:PGE2 = complex of PGE2, PTGER3
  PGE2 = prostaglandin E2(1-)
  S1PR2-5:S1P = complex of C18-S1P, S1PR2-5
  C18-S1P = sphingosine 1-phosphate(1-)
  S1PR2-5 = any of S1PR2, S1PR3, F1ME98, S1PR5
  RXFP3:Relaxin-3 = complex of F1MSU3, Relaxin-3
  Relaxin-3 = complex of RLN3(119-142) homologue F1MEV7, RLN3(26-52) homologue F1MEV7
  GPR18:NAGLY = complex of GPR18, NAGLY
  NAGLY = N-arachidonoylglycine
  MCHR1,MCHR2:PMCH(147-165) = complex of MCHR1,MCHR2, PMCH(147-165)
  MCHR1,MCHR2 = any of MCHR1, MCHR2
  NMUR2:NMS = complex of NMUR2, NMS
  NMUR1,NMUR2:NMU = complex of E1BP23, NMUR1,NMUR2
  NMUR1,NMUR2 = any of NMUR1, NMUR2
  Group II and III metabotropic gutamate receptors:Glu = complex of L-Glu, GRM2,GRM3,GRM4,GRM6,GRM7,GRM8
  L-Glu = L-glutamate(1-)
  GRM2,GRM3,GRM4,GRM6,GRM7,GRM8 = any of GRM2, GRM3, GRM4, GRM6, GRM7, GRM8
  TAS2Rs:Bitter-tasting compounds = complex of TAS2Rs, Bitter-tasting compounds
  TAS2Rs = any of TAS2R1, T2R10C, A0A3Q1ML22(1-303), A0A3Q1ML22(1-317), TAS2R16, Homologues of TAS2R19, LOC782957(1-309), TAS2R3, Homologues of TAS2R30, Homologues of TAS2R31, TAS2R38 homologue F1MZD2, TAS2R39, TAS2R4, TAS2R40 homologue E1B8B7, Homologues of TAS2R42, TAS2R60, TAS2R7, TAS2R8
  Homologues of TAS2R19 = any of A0A3Q1LRA2(1-299), LOC782957(1-299), TAS2R46(1-299)
  Homologues of TAS2R30 = any of A0A3Q1LRA2(1-319), LOC782957(1-319), TAS2R46(1-319)
  Homologues of TAS2R31 = any of A0A3Q1LRA2(1-309), LOC782957(1-309), TAS2R46(1-309)
  Homologues of TAS2R42 = any of TAS2R42, T2R65A
  Bitter-tasting compounds = any of Absynthin, Aloin, AITC, Amarogentin, Amygdalin, Andrographolide, Arborescin, Arbutin, Arglabin, Aristolochic acid, Artemorin, Brucine, Camphor, Caffeine, Cascarillin, Chloramphenicol, Cnicin, Colchicine, coumarin, Crispolide, Cucurbitacin B, Cucurbitacin E, Erythromycin, Ethylpyrazine, Falcarindiol, Grosshemin, Helicin, cis-isohumulone, Limonin, Noscapine, Papaverine, Parthenolide, Picrotoxinin, Phenethyl isothiocyanate, Quassin, Quinine, Salicin, Sinigrin, Strychnine, Tatridin B, Thiamine, Alpha-thujone, Yohimbine
  Absynthin = absinthin
  AITC = allyl isothiocyanate
  Arbutin = hydroquinone O-beta-D-glucopyranoside
  Aristolochic acid = aristolochic acid A
  Thiamine = vitamin B1
  SUCNR1:SUCCA = complex of SUCNR1, SUCCA
  SUCCA = succinate(2-)
  OXGR1:2OG = complex of 2OG, OXGR1
  2OG = 2-oxoglutarate(2-)
  HCAR1:LACT = complex of HCAR1, LACT
  LACT = (S)-lactic acid
  HCAR2:HCAR2 ligands = complex of G3N168(1-363), HCAR2 ligands
  HCAR2 ligands = any of 3-hydroxybutyric acid, NCA
  NCA = nicotinate
  HCAR3:HCAR3 ligands = complex of G3N168(1-387), HCAR3 ligands
  HCAR3 ligands = any of 3-hydroxyoctanoic acid, NCA
  CX3CR1:CX3CL1 = complex of CX3CR1, A0A3Q1LPV5
  CCL13:CCL2,CCR3 = complex of CCR2,CCR3, CCL11(17-98)
  CCR2,CCR3 = any of A0A3S5ZP45, CCR3
  CCR8:CCL1 = complex of CCR8, E1BAG6
  CCL4,(CCL4L):CCR5,CCR1 = complex of CCL4(24-92), CCR5, CCR1
  CCR5, CCR1 = any of CCR1, CCR5
  GPR183:7alpha,25-dihydroxycholesterol = complex of 7a,25-OHC, GPR183
  7a,25-OHC = 7alpha,25-dihydroxycholesterol
  GPR37:PSAP fragments = complex of GPR37, PSAP(326-340)
  GPR37L1:Prosaposin fragments = complex of GPR37L1, PSAP(326-340)
  GPR31:12(S)-HETE = complex of GPR31, 12(S)-HETE
  GABBR1:GABBR2:GABA = complex of GABBR1:GABBR2, GABA
  GABBR1:GABBR2 = complex of GABBR1, GABBR2
  GABA = gamma-aminobutyric acid zwitterion
  TAS1R1:TAS1R3:L-Glu = complex of TAS1R1:TAS1R3, L-Glu
  TAS1R1:TAS1R3 = complex of TAS1R3, TAS1R1
  TAS1R2:TAS1R3:Sweet taste compounds = complex of Sweet taste compounds, TAS1R2:TAS1R3
  Sweet taste compounds = any of D-Trp, Suc, aspartame, SACC, sodium cyclamate, Glc, Fru, Mal
  D-Trp = D-tryptophan
  Suc = sucrose
  aspartame = aspartame zwitterion
  SACC = saccharin
  sodium cyclamate = Cyclamate
  Glc = D-glucopyranose
  Fru = D-fructose
  Mal = maltose
  TAS1R2:TAS1R3 = complex of TAS1R3, TAS1R2
  Ligand:GPCR complexes that activate Gi:Heterotrimeric G-protein Gi (inactive) = complex of Heterotrimeric G-protein Gi (inactive), Ligand:GPCR complexes that activate Gi
Evidence (PubMed): 10644457, 2834384
Follows, from another pathway: AGT(25-32) binds to AGTR1 (in Peptide ligand-binding receptors); AGT(25-32) binds to AGTR2 (in Peptide ligand-binding receptors); Apelin receptor binds to apelin (in Peptide ligand-binding receptors); Bradykinin receptors B1 and B2 bind to bradykinin (in Peptide ligand-binding receptors); C5a receptor binds C5a anaphylatoxin (in Peptide ligand-binding receptors); C3a receptor binds anaphylatoxin C3a (in Peptide ligand-binding receptors); GPCR neuropeptide receptor binds neuropeptides B and W (in Peptide ligand-binding receptors); Nociceptin receptor binds to nociceptin (in Peptide ligand-binding receptors); Opioid receptors bind opioid peptides (in Peptide ligand-binding receptors); Receptor CCR10 binds CCL27 and 28 ligands (in Chemokine receptors bind chemokines); Receptor CCR6 binds CCL20 ligand (in Chemokine receptors bind chemokines); Receptor CCR7 binds CCL19 and 21 ligands (in Chemokine receptors bind chemokines); Receptor CCR9 binds CCL25 ligand (in Chemokine receptors bind chemokines); CX3CR1 binds CX3CL1 (in Chemokine receptors bind chemokines); Receptor CXCR1 binds CXCL6 and CXCL8 ligands (in Chemokine receptors bind chemokines); Receptor CXCR2 binds ligands CXCL1 to 7 (in Chemokine receptors bind chemokines); Receptor CXCR3 binds ligands CXCL9 to 11 (in Chemokine receptors bind chemokines); CXCR5 binds CXCL13 (in Chemokine receptors bind chemokines); Receptor CXCR6 binds CXCL16 ligand (in Chemokine receptors bind chemokines); Receptors CCR1, 2 and 8 bind CCL16 ligand (in Chemokine receptors bind chemokines); Receptors CCR3, 4 and 5 bind CCL5 ligand (in Chemokine receptors bind chemokines); CCR8 binds CCL1 (in Chemokine receptors bind chemokines); CCR2, CCR3 bind CCL13 (in Chemokine receptors bind chemokines); Somatostatin receptors bind somatostatin and cortistatin (in Peptide ligand-binding receptors); Relaxin 3 receptor 1 binds relaxin 3 (in Relaxin receptors); Melanin-concentrating hormone receptors bind MCH (in Peptide ligand-binding receptors); Neuromedin-U receptors bind neuromedins U, S (in Peptide ligand-binding receptors); NMUR2 binds neuromedin-S (in Peptide ligand-binding receptors); GPR37 binds prosaptide (in Peptide ligand-binding receptors); GPR37L binds prosaposin (in Peptide ligand-binding receptors); CHRM2,4 bind acetylcholine (in Muscarinic acetylcholine receptors); D2D3,4 bind to DA (in Dopamine receptors); HRH4 binds Hist (in Histamine receptors); HTR1 and 5A receptors can bind serotonin (in Serotonin receptors); P2Y4 receptor can bind to UTP (in P2Y receptors); P2RY12 binds ADP (in P2Y receptors); P2Y14 receptor can bind to UDP-glucose (in P2Y receptors); A1 and A3 receptors bind adenosine (in Adenosine P1 receptors); HCAR2 binds HCAR2 ligands (in Class A/1 (Rhodopsin-like receptors)); HCAR1 binds LACT (in Hydroxycarboxylic acid-binding receptors); HCAR3 binds HCAR3 ligands (in Hydroxycarboxylic acid-binding receptors); Cannabinoid receptors can bind cannabinoids (in Class A/1 (Rhodopsin-like receptors)); GPR31 is a receptor for 12(S)-HETE (in Free fatty acid receptors); N-arachidonyl glycine receptor GPR18 binds N-arachidonyl glycine (in Class A/1 (Rhodopsin-like receptors)); OXGR1 binds 2OG (in Class A/1 (Rhodopsin-like receptors)); SUCNR1 binds SUCCA (in Class A/1 (Rhodopsin-like receptors)); GPR183 binds 7alpha,25-dihydroxycholesterol (in Class A/1 (Rhodopsin-like receptors)); CASR binds Ca2+ (in Class C/3 (Metabotropic glutamate/pheromone receptors)); GABAB heterodimeric receptor binds GABA (in Class C/3 (Metabotropic glutamate/pheromone receptors)); T1R1/T1R3 dimer is the umami taste receptor (in Class C/3 (Metabotropic glutamate/pheromone receptors)); T1R2/T1R3 dimer is a sweet taste receptor (in Class C/3 (Metabotropic glutamate/pheromone receptors)); T2Rs bind bitter-tasting compounds (in Class C/3 (Metabotropic glutamate/pheromone receptors))
Next: step 6

6. Liganded Gi-activating GPCR acts as a GEF for Gi
Inputs: GTP [cytosol] + Ligand:GPCR complexes that activate Gi:Heterotrimeric G-protein Gi (inactive) [plasma membrane]
Outputs: Ligand:GPCR complexes that activate Gi:Heterotrimeric G-protein Gi (active) [plasma membrane] + GDP [cytosol]
Enzyme or catalyst: Ligand:GPCR complexes that activate Gi:Heterotrimeric G-protein Gi (inactive) [plasma membrane], guanyl-nucleotide exchange factor activity
Inhibitors (-): GPSM1, GPSM3,(GPSM2, PCP2) [cytosol]
Where:
  Ligand:GPCR complexes that activate Gi:Heterotrimeric G-protein Gi (active) = complex of Heterotrimeric G-protein Gi (active), Ligand:GPCR complexes that activate Gi
  Heterotrimeric G-protein Gi (active) = complex of G alpha (i): GTP, G-protein beta-gamma complex
  G alpha (i): GTP = complex of GTP, G alpha (i)
  GPSM1, GPSM3,(GPSM2, PCP2) = any of GPSM1, PBX2, GPSM2, A0A3Q1MHH8
Evidence (PubMed): 10559191, 8973305, 3086311, 10969064, 2748346, 9032437, 8015379, 3113327, 10471929, 24302560, 11024022, 18434541, 12860983, 2834384, 2534964, 15096500
Next: step 7
Leads on, in another pathway, to: LARG activation by G alpha 12/13 (in G alpha (12/13) signalling events); G alpha (z) inhibits adenylate cyclase (in G alpha (z) signalling events); G alpha (12/13) auto-inactivates by hydrolysing GTP to GDP (in G alpha (12/13) signalling events); G alpha (13) activates Rho guanine nucleotide exchange factor 1 (p115-RhoGEF) (in G alpha (12/13) signalling events)

7. The Ligand:GPCR:Gi complex dissociates
Inputs: Ligand:GPCR complexes that activate Gi:Heterotrimeric G-protein Gi (active)
Outputs: G alpha (i): GTP + G-protein beta-gamma complex + Ligand:GPCR complexes that activate Gi
Location: plasma membrane
Evidence (PubMed): 18577758, 8736705
Next: step 8
Leads on, in another pathway, to: Gbeta:gamma recruits PI3K gamma (in G beta:gamma signalling through PI3Kgamma); Gbeta:gamma activation of PLC beta (in G beta:gamma signalling through PLC beta); PAK1:ARHGEF6 complex binds G-protein beta-gamma complex (in G beta:gamma signalling through CDC42); G beta-gamma complex and PIP3 recruit BTK to membrane (in G beta:gamma signalling through BTK)

8. Active G alpha (i)–i1/i2/i3 binds RGS proteins
Inputs: G alpha (i): GTP + RGS1,3,4,5,6,7,8,9,10,11,12,13,14,16,17,18,19,20,21
Outputs: G alpha (i):GTP:RGS
Location: plasma membrane
Where:
  RGS1,3,4,5,6,7,8,9,10,11,12,13,14,16,17,18,19,20,21 = any of RGS11, RGS14, RGS20, RGS6, RGS7, RGS8, RGS9, RGS1, RGS13, RGS16, RGS17, RGS18, RGS19, RGS21, F1N7R3, RGS4, RGS5
  G alpha (i):GTP:RGS = complex of G alpha (i): GTP, RGS1,3,4,5,6,7,8,9,10,11,12,13,14,16,17,18,19,20,21
Evidence (PubMed): 18434541, 12120503
Next: step 9

9. G alpha (i)–i1/i2/i3 in G (i):RGS complex is inactivated
Inputs: G alpha (i):GTP:RGS [plasma membrane]
Outputs: Pi [cytosol] + G alpha (i):GDP:RGS [plasma membrane]
Enzyme or catalyst: G alpha (i):GTP:RGS [plasma membrane], GTPase activity (active unit: RGS1,3,4,5,6,7,8,9,10,11,12,13,14,16,17,18,19,20,21) (EC 3.6.5.-)
Where:
  G alpha (i):GDP:RGS = complex of GDP, G alpha (i), RGS1,3,4,5,6,7,8,9,10,11,12,13,14,16,17,18,19,20,21
Evidence (PubMed): 18434541, 12120503
Next: step 10

10. G alpha (i):RGS dissociates to inactive G alpha (i)–i1/i2/i3
Inputs: G alpha (i):GDP:RGS
Outputs: RGS1,3,4,5,6,7,8,9,10,11,12,13,14,16,17,18,19,20,21 + G-protein alpha (i):GDP
Location: plasma membrane
Evidence (PubMed): 18434541, 12120503

11. G protein alpha (i)-SRC complex catalyzes SRC to p-Y419-SRC
Inputs: ATP [cytosol] + G alpha (i):GTP:SRC-1 [plasma membrane]
Outputs: ADP [cytosol] + G protein alpha (i):GTP:p-Y419-SRC [plasma membrane]
Enzyme or catalyst: G alpha (i):GTP:SRC-1 [plasma membrane], protein tyrosine kinase activity (active unit: G alpha (i): GTP) (EC 2.7.10.2)
Where:
  G alpha (i):GTP:SRC-1 = complex of SRC(1-536), G alpha (i): GTP
  G protein alpha (i):GTP:p-Y419-SRC = complex of p-Y419-SRC(1-536) {O4'-phospho-L-tyrosine at 417}, G alpha (i): GTP
Evidence (PubMed): 11007482
Next: step 12

12. G protein alpha (i)-SRC complex dissociates to G protein alpha (i) and Active SRC
Inputs: G protein alpha (i):GTP:p-Y419-SRC [plasma membrane]
Outputs: p-Y419-SRC(1-536) {O4'-phospho-L-tyrosine at 417} [cytosol] + G alpha (i): GTP [plasma membrane]
Evidence (PubMed): 11007482

Members (sub-pathways included) (254): A0A3Q1LPV5, A0A3Q1LRA2, A0A3Q1LTH9, A0A3Q1LUT3, A0A3Q1LVV4, A0A3Q1M976, A0A3Q1MC05, A0A3Q1MHH8, A0A3Q1ML22, A0A3Q1MR28, A0A3S5ZP45, ADCY1, ADCY2, ADCY3, ADCY4, ADCY5, ADCY6, ADCY8, ADCY9, ADORA1, ADORA3, ADRA2A, ADRA2B, ADRA2C, AGT, AGTR2, APLN, APLNR, BDKRB2, C3, C3AR1, C5, C5AR1, CAMK4, CAMKK1, CAMKK2, CASR, CCL11, CCL19, CCL20, CCL21, CCL25, CCL27, CCL28, CCL4, CCL5, CCR1, CCR10, CCR3, CCR4, CCR5, CCR6, CCR8, CCR9, CDK5, CHRM2, CNR1, CNR2, CORT, CX3CR1, CXCL10, CXCL11, CXCL13, CXCL16, CXCL2, CXCL3, CXCL5, CXCL8, CXCL9, CXCR1, CXCR2, CXCR3, CXCR5, CXCR6, DRD3, E1B8B7, E1BAG6, E1BP23, F1MCJ0, F1ME98, F1MEV7, F1MSU3, F1MX11, F1MZD2, F1MZK7, F1MZX0, F1N7R3, G3MWT4, G3N168, GABBR1, GABBR2, GAL, GALR1, GALR2, GALR3, GNA11, GNA14, GNAI1, GNAI2, GNAI3, GNAL, GNAQ, GNAT1, GNAT2, GNAT3, GNB1, GNB2, GNB3, GNB4, GNB5, GNG10, GNG11, GNG12, GNG13, GNG2, GNG3, GNG4, GNG5, GNG7, GNG8, GNGT1, GNGT2, GPR17, GPR18, GPR183, GPR31, GPR37, GPR37L1, GPSM1, GPSM2, GRK2, GRM2, GRM3, GRM4, GRM6, GRM7, GRM8, GRO1, HCAR1, HRH4, HTR1B, HTR1D, HTR1E, HTR1F, HTR5A, KNG1, LOC782957, LPAR1, LPAR2, LPAR5, MAPK1, MCHR1, MCHR2, MTNR1A, MTNR1B, NMS, NMUR1, NMUR2, NPB, NPBWR1, NPBWR2, NPY, NPY1R, NPY2R, NPY4R, NPY5R, OPN1LW, OPN1SW, OPN5, OPRD1, OPRK1, OPRL1, OPRM1, OXGR1, P2RY12, P2RY14, P2RY4, PBX2, PDE1A, PDE1B, PDE1C, PDE4A, PDE4B, PDE4C, PDE4D, PDYN, PENK, PLA2G4A, PLCB1, PLCB4, PMCH, PNOC, POMC, PPBP, PPP1CA, PPP1R1B, PPP2CA, PPP2CB, PPP2R1A, PPP2R1B, PPP2R5D, PPY, PRKACA, PRKAR1A, PRKAR1B, PRKAR2A, PRKAR2B, PSAP, PTGDR2, PTGER3, PYY, Q2ABC4, RGR, RGS1, RGS11, RGS13, RGS14, RGS16, RGS17, RGS18, RGS19, RGS20, RGS21, RGS4, RGS5, RGS6, RGS7, RGS8, RGS9, RHO, RRH, S1PR2, S1PR3, S1PR5, SRC, SST, SSTR1, SSTR2, SSTR5, SUCNR1, T2R10C, T2R65A, TAS1R1, TAS1R2, TAS1R3, TAS2R1, TAS2R16, TAS2R39, TAS2R4, TAS2R42, TAS2R46, TAS2R60, TAS2R7, TAS2R8